L-valine biosynthesis in Mediterraneibacter faecis

Class: Amino-acid biosynthesis. Proteins placed by automatic annotation (unreviewed entries).

Sub-pathway: L-valine from pyruvate
Step 1 of 4: acetolactate synthase (EC 2.2.1.6). Genes: ilvB (GMD21_04325, A0A844KBE0), ilvN (GMD21_04640, A0A844KC27), ilvB (GMD21_13435, A0A844KGL9), ilvN (GMD21_13430, A0A844KGS1)
  2 pyruvate + H(+) = (2S)-2-acetolactate + CO2 [RHEA:25249]
Step 2 of 4: ketol-acid reductoisomerase (NADP(+)) (EC 1.1.1.86); ketol-acid reductoisomerase [NAD(P)(+)] (EC 1.1.1.383). Genes: ilvC (GMD21_04635, A0A844KBV7)
  (2R)-2,3-dihydroxy-3-methylbutanoate + NADP(+) = (2S)-2-acetolactate + NADPH + H(+) [RHEA:22068]
  (2R,3R)-2,3-dihydroxy-3-methylpentanoate + NADP(+) = (S)-2-ethyl-2-hydroxy-3-oxobutanoate + NADPH + H(+) [RHEA:13493]
Step 3 of 4: dihydroxy-acid dehydratase (EC 4.2.1.9). Genes: ilvD (GMD21_04330, A0A844KC80)
  (2R)-2,3-dihydroxy-3-methylbutanoate = 3-methyl-2-oxobutanoate + H2O [RHEA:24809]
  (2R,3R)-2,3-dihydroxy-3-methylpentanoate = (S)-3-methyl-2-oxopentanoate + H2O [RHEA:27694]
Step 4 of 4: branched-chain-amino-acid transaminase (EC 2.6.1.42). Genes: GMD21_09555 (A0A844KEY2)
  L-isoleucine + 2-oxoglutarate = (S)-3-methyl-2-oxopentanoate + L-glutamate [RHEA:24801]
  L-valine + 2-oxoglutarate = 3-methyl-2-oxobutanoate + L-glutamate [RHEA:24813]
  L-leucine + 2-oxoglutarate = 4-methyl-2-oxopentanoate + L-glutamate [RHEA:18321]
